Tetrahydrofolate biosynthesis in Pseudomonas paraeruginosa

Class: Cofactor biosynthesis. Proteins placed by automatic annotation (unreviewed entries).

Sub-pathway: 2-amino-4-hydroxy-6-hydroxymethyl-7,8-dihydropteridine diphosphate from 7,8-dihydroneopterin triphosphate
Step 3 of 4: dihydroneopterin aldolase (EC 4.1.2.25); 7,8-dihydroneopterin epimerase (EC 5.1.99.8). Genes: folB (CSB93_1883, A0A2R3IQE3)
  7,8-dihydroneopterin = 6-hydroxymethyl-7,8-dihydropterin + glycolaldehyde [RHEA:10540]
  7,8-dihydroneopterin = 7,8-dihydromonapterin [RHEA:45328]

Sub-pathway: 7,8-dihydrofolate from 2-amino-4-hydroxy-6-hydroxymethyl-7,8-dihydropteridine diphosphate and 4-aminobenzoate
Step 1 of 2: dihydropteroate synthase (EC 2.5.1.15). Genes: CSB93_0301 (A0A2R3IXY5), CSB93_6561 (A0A2R3J585)
  (7,8-dihydropterin-6-yl)methyl diphosphate + 4-aminobenzoate = 7,8-dihydropteroate + diphosphate [RHEA:19949]
Step 2 of 2: tetrahydrofolate synthase (EC 6.3.2.17); dihydrofolate synthase (EC 6.3.2.12). Genes: folC (CSB93_3262, A0A2R3ILR6)
  (6S)-5,6,7,8-tetrahydrofolyl-(gamma-L-Glu)(n) + L-glutamate + ATP = (6S)-5,6,7,8-tetrahydrofolyl-(gamma-L-Glu)(n+1) + ADP + phosphate + H(+) [RHEA:10580]
  7,8-dihydropteroate + L-glutamate + ATP = 7,8-dihydrofolate + ADP + phosphate + H(+) [RHEA:23584]
  10-formyltetrahydrofolyl-(gamma-L-Glu)(n) + L-glutamate + ATP = 10-formyltetrahydrofolyl-(gamma-L-Glu)(n+1) + ADP + phosphate + H(+) [RHEA:51904]
  (6R)-5,10-methylenetetrahydrofolyl-(gamma-L-Glu)(n) + L-glutamate + ATP = (6R)-5,10-methylenetetrahydrofolyl-(gamma-L-Glu)(n+1) + ADP + phosphate + H(+) [RHEA:51912]

Sub-pathway: 5,6,7,8-tetrahydrofolate from 7,8-dihydrofolate
Step 1 of 1: dihydrofolate reductase (EC 1.5.1.3). Genes: CSB93_1631 (A0A2R3J4H2)
  (6S)-5,6,7,8-tetrahydrofolate + NADP(+) = 7,8-dihydrofolate + NADPH + H(+) [RHEA:15009]

Not placed at a step:
Other members. Genes: CSB93_1884 (A0A2R3IPI1), CSB93_0276 (A0A2R3IRA8)
